7,8-dihydroneopterin triphosphate biosynthesis in Botrytis cinerea B05.10

Class: Cofactor biosynthesis. Proteins placed by automatic annotation (unreviewed entries).

Other members. Genes: Bcfol2 (BCIN_02g03810, A0A384J9Q5), BCIN_03g00960 (A0A384JAZ4)
